poly-hydroxy fatty acids biosynthesis

Organism: Anacardium occidentale
Source: CashewCyc enzyme list, placed on PMN pathways by enzyme name (computationally predicted pathway/genome database)

Identifier: PWY-6710
Synonyms: free fatty acid epoxidation via a P450
Pathway class: Hydroxylated Fatty Acid Biosynthesis
Linked pathways: 9,10-epoxystearate -> cutin biosynthesis
Evidence in the reference record: experimental
References: PMID 19120447

Summary (from the reference record of this pathway):
An Arabidopsis cytochrome P450, CYP77A4, was shown to catalyze expoxidation of free fatty acids, the first one of its kind characterized in plants [PMID 19120447]. The epoxides can be further metabolized by epoxide hydrolases and fatty acid hydroxylases to diols and poly-hydroxy fatty acids. Some of the derived metabolites are cutin monomers, i.e. 18-hydroxy-9,10-epoxystearate (see cutin biosynthesis), some others have antifungal properties possibly involved in plant defense, i.e. 12,13,17-trihydroxyoctadeca-9-enoate.

Reaction steps:
1. α-linolenate + NADPH + dioxygen + H+ => (9Z,12Z)-15,16-epoxyoctadeca-9,12-dienoate + NADP+ + H2O (EC 1.14.13; RXN-12139)
   enzyme: linolenate epoxidase, encoded by Anaoc.0005s0416, Anaoc.0008s1156, Anaoc.0008s1352, Anaoc.0008s1160, Anaoc.0008s1163, Anaoc.0008s1357, Anaoc.0008s1159, Anaoc.0008s1153, Anaoc.0008s1158, Anaoc.0016s0602, Anaoc.0742s0001, Anaoc.1243s0002, Anaoc.0016s1529, Anaoc.0016s0700, Anaoc.0798s0002, Anaoc.0798s0004, Anaoc.1639s0001
2. (9Z,12Z)-15,16-epoxyoctadeca-9,12-dienoate + H2O => (9Z,12Z)-15,16-dihydroxyoctadeca-9,12-dienoate (EC 3.3.2.10; RXN-12140)
   no enzyme is linked to this step in the database
3. α-linolenate + dioxygen + NADPH + H+ => (12Z,15Z)-9,10-epoxyoctadeca-12,15-dienoate + NADP+ + H2O (EC 1.14.13; RXN-12137)
   enzyme: linolenate epoxidase, encoded by Anaoc.0005s0416, Anaoc.0008s1156, Anaoc.0008s1352, Anaoc.0008s1160, Anaoc.0008s1163, Anaoc.0008s1357, Anaoc.0008s1159, Anaoc.0008s1153, Anaoc.0008s1158, Anaoc.0016s0602, Anaoc.0742s0001, Anaoc.1243s0002, Anaoc.0016s1529, Anaoc.0016s0700, Anaoc.0798s0002, Anaoc.0798s0004, Anaoc.1639s0001
4. (12Z,15Z)-9,10-epoxyoctadeca-12,15-dienoate + H2O => (12Z,15Z)-9,10-dihydroxyoctadeca-12,15-dienoate (EC 3.3.2.10; RXN-12141)
   no enzyme is linked to this step in the database
5. α-linolenate + dioxygen + NADPH + H+ => (9Z,15Z)-12,13-epoxy-octadeca-9,15-dienoate + NADP+ + H2O (EC 1.14.13; RXN-12138)
   enzyme: linolenate epoxidase, encoded by Anaoc.0005s0416, Anaoc.0008s1156, Anaoc.0008s1352, Anaoc.0008s1160, Anaoc.0008s1163, Anaoc.0008s1357, Anaoc.0008s1159, Anaoc.0008s1153, Anaoc.0008s1158, Anaoc.0016s0602, Anaoc.0742s0001, Anaoc.1243s0002, Anaoc.0016s1529, Anaoc.0016s0700, Anaoc.0798s0002, Anaoc.0798s0004, Anaoc.1639s0001
6. (9Z,15Z)-12,13-epoxy-octadeca-9,15-dienoate + H2O => (9Z,15Z)-12,13-dihydroxyoctadeca-9,15-dienoate (EC 3.3.2.10; RXN-12142)
   no enzyme is linked to this step in the database
7. a [glycerolipid]-linoleate + 2 ferrocytochrome b5 + dioxygen + 2 H+ => a [glycerolipid]-vernolate + 2 ferricytochrome b5 + H2O (EC 1.14.18; RXN-9703)
   enzyme: linoleate 12-epoxygenase, encoded by Anaoc.0005s0416, Anaoc.0008s1156, Anaoc.0008s1352, Anaoc.0008s1160, Anaoc.0008s1163, Anaoc.0008s1357, Anaoc.0008s1159, Anaoc.0008s1153, Anaoc.0008s1158, Anaoc.0016s0602, Anaoc.0742s0001, Anaoc.1243s0002, Anaoc.0016s1529, Anaoc.0016s0700, Anaoc.0798s0002, Anaoc.0798s0004, Anaoc.1639s0001
8. vernolate + NADPH + dioxygen + H+ => 9,10-12,13-diepoxyoctadecanoate + NADP+ + H2O (EC 1.14.13; RXN-12136)
   enzyme: vernolate expoxidase, encoded by Anaoc.0005s0416, Anaoc.0008s1156, Anaoc.0008s1352, Anaoc.0008s1160, Anaoc.0008s1163, Anaoc.0008s1357, Anaoc.0008s1159, Anaoc.0008s1153, Anaoc.0008s1158, Anaoc.0016s0602, Anaoc.0742s0001, Anaoc.1243s0002, Anaoc.0016s1529, Anaoc.0016s0700, Anaoc.0798s0002, Anaoc.0798s0004, Anaoc.1639s0001
9. vernolate + H2O => (9Z)-12,13-dihydroxyoctadeca-9-enoate (EC 3.3.2.10; RXN-12134)
   no enzyme is linked to this step in the database
10. (9Z)-12,13-dihydroxyoctadeca-9-enoate + dioxygen + NADPH + H+ => (9Z)-12,13,17-trihydroxyoctadeca-9-enoate + NADP+ + H2O (EC 1.14.13; RXN-12135)
   no enzyme is linked to this step in the database
11. oleate + NADPH + dioxygen + H+ => 9,10-epoxystearate + NADP+ + H2O (EC 1.14.13; RXN-12143)
   enzyme: oleate epoxidase, encoded by Anaoc.0005s0416, Anaoc.0008s1156, Anaoc.0008s1352, Anaoc.0008s1160, Anaoc.0008s1163, Anaoc.0008s1357, Anaoc.0008s1159, Anaoc.0008s1153, Anaoc.0008s1158, Anaoc.0016s0602, Anaoc.0742s0001, Anaoc.1243s0002, Anaoc.0016s1529, Anaoc.0016s0700, Anaoc.0798s0002, Anaoc.0798s0004, Anaoc.1639s0001

Genes (17): Anaoc.0005s0416, Anaoc.0008s1156, Anaoc.0008s1352, Anaoc.0008s1160, Anaoc.0008s1163, Anaoc.0008s1357, Anaoc.0008s1159, Anaoc.0008s1153, Anaoc.0008s1158, Anaoc.0016s0602, Anaoc.0742s0001, Anaoc.1243s0002, Anaoc.0016s1529, Anaoc.0016s0700, Anaoc.0798s0002, Anaoc.0798s0004, Anaoc.1639s0001
